DTTP biosynthesis in Desulfosporosinus lacus DSM 15449

Class: Pyrimidine metabolism. Proteins placed by automatic annotation (unreviewed entries).

Member: thymidylate synthase (EC 2.1.1.45). Genes: thyA (SAMN02746098_04411, A0A1M6CS99)
  dUMP + (6R)-5,10-methylene-5,6,7,8-tetrahydrofolate = 7,8-dihydrofolate + dTMP [RHEA:12104]
